Organism: Hordeum vulgare
Source: MapMan bin assignment (PLAZA 5.0)

Genes assigned to this bin (4):
Horvu_MOREX_1H01G421600, Horvu_MOREX_2H01G383200, Horvu_MOREX_2H01G539100, Horvu_MOREX_5H01G344900

MapMan bin: RNA biosynthesis > organelle machinery > RNA polymerase activities > plastid-encoded RNA polymerase (PEP) complex > regulatory co-factor components > component TAC5
Identifier: 15.6.1.2.3.1
Parent bin: RNA biosynthesis > organelle machinery > RNA polymerase activities > plastid-encoded RNA polymerase (PEP) complex > regulatory co-factor components
